# Amino sugar and nucleotide sugar metabolism - Salvelinus fontinalis (brook trout)
KEGG pathway sfon00520
Organism: Salvelinus fontinalis (brook trout) (Eukaryotes > Animals > Fishes > other Teleostei)
Genes are placed on KEGG's reference pathway by orthology. The organism may not use every step.
Class: Metabolism > Glycan biosynthesis and metabolism

UDP-GlcNAc biosynthesis, eukaryotes, Fru-6P => UDP-GlcNAc (module M00892, complete in this genome):
1) D-Fructose 6-phosphate => D-Glucosamine 6-phosphate. L-Glutamine + D-Fructose 6-phosphate <=> L-Glutamate + D-Glucosamine 6-phosphate (R00768, EC 2.6.1.16). Catalysed by glutamine---fructose-6-phosphate transaminase (isomerizing): 129826296, 129827822, 129853559, 129857903, 129863534.
2) D-Glucosamine 6-phosphate => N-Acetyl-D-glucosamine 6-phosphate. Acetyl-CoA + D-Glucosamine 6-phosphate <=> CoA + N-Acetyl-D-glucosamine 6-phosphate (R02058, EC 2.3.1.4). Catalysed by glucosamine-phosphate N-acetyltransferase: gnpnat1 (129812523).
3) N-Acetyl-D-glucosamine 6-phosphate <=> N-Acetyl-alpha-D-glucosamine 1-phosphate (R08193, EC 5.4.2.3). Catalysed by phosphoacetylglucosamine mutase: 129817372, pgm3 (129825212).
4) N-Acetyl-alpha-D-glucosamine 1-phosphate => UDP-N-acetyl-alpha-D-glucosamine. UTP + N-Acetyl-alpha-D-glucosamine 1-phosphate <=> Diphosphate + UDP-N-acetyl-alpha-D-glucosamine (R00416, EC 2.7.7.23). Catalysed by UDP-N-acetylglucosamine/UDP-N-acetylgalactosamine diphosphorylase: uap1l1 (129818910), 129855420, 129869607.

UDP-Glc biosynthesis, Glc => UDP-Glc (module M00549, complete in this genome):
1) alpha-D-Glucose => alpha-D-Glucose 6-phosphate. ATP + alpha-D-Glucose <=> ADP + alpha-D-Glucose 6-phosphate (R01786, EC 2.7.1.1, 2.7.1.2). Catalysed by hexokinase: 129818234, 129826536, 129828673, 129837207, 129839303, 129853478, hk1 (129860358), hkdc1 (129860365); glucokinase: 129826740, gck (129853805).
2) alpha-D-Glucose 6-phosphate <=> D-Glucose 1-phosphate. D-Glucose 1-phosphate <=> alpha-D-Glucose 6-phosphate (R00959, EC 5.4.2.2). Catalysed by phosphoglucomutase: 129814414, 129855526; phosphoglucomutase / phosphopentomutase: pgm2 (129854907).
3) D-Glucose 1-phosphate <=> UDP-glucose. UTP + D-Glucose 1-phosphate <=> Diphosphate + UDP-glucose (R00289, EC 2.7.7.9). Catalysed by UTP--glucose-1-phosphate uridylyltransferase: 129838540, 129839454, 129864879.

GDP-Man biosynthesis, Man => GDP-Man (module M01015, complete in this genome):
1) D-Mannose => D-Mannose 6-phosphate. ATP + D-Mannose <=> ADP + D-Mannose 6-phosphate (R01326, EC 2.7.1.1). Catalysed by hexokinase: 129818234, 129826536, 129828673, 129837207, 129839303, 129853478, hk1, hkdc1.
2) D-Mannose 6-phosphate <=> D-Mannose 1-phosphate (R01818, EC 5.4.2.8). Catalysed by phosphomannomutase: 129827318, pmm2 (129856051).
3) D-Mannose 1-phosphate <=> GDP-mannose. GTP + D-Mannose 1-phosphate <=> Diphosphate + GDP-mannose (R00885, EC 2.7.7.13). Catalysed by mannose-1-phosphate guanylyltransferase: gmppb (129815779), 129816359, gmppaa (129821352).

GDP-L-Fuc biosynthesis, L-Fuc => GDP-L-Fuc (module M01001, complete in this genome):
1) L-Fucose => L-Fucose 1-phosphate. ATP + L-Fucose <=> ADP + L-Fucose 1-phosphate (R03161, EC 2.7.1.52). Catalysed by fucokinase: 129862873.
2) L-Fucose 1-phosphate <=> GDP-L-fucose. GTP + L-Fucose 1-phosphate <=> Diphosphate + GDP-L-fucose (R01951, EC 2.7.7.30). Catalysed by fucose-1-phosphate guanylyltransferase: 129811035.

UDP-Xyl/L-Ara biosynthesis, UDP-Glc => UDP-Xyl => UDP-L-Ala (module M00997, partly present):
1) UDP-glucose => UDP-glucuronate. UDP-glucose + H2O + 2 NAD+ <=> UDP-glucuronate + 2 NADH + 2 H+ (R00286, EC 1.1.1.22). Catalysed by UDPglucose 6-dehydrogenase: 129843295, 129863368, 129869035.
2) UDP-glucuronate => UDP-D-xylose. UDP-glucuronate <=> UDP-D-xylose + CO2 (R01384, EC 4.1.1.35). Catalysed by UDP-glucuronate decarboxylase: uxs1 (129820720).
3) UDP-D-xylose <=> UDP-L-arabinose. Reaction R01473. No gene is listed for this step.

Further reactions:
N-Acetyl-alpha-D-galactosamine 1-phosphate <=> UDP-N-acetyl-D-galactosamine. UTP + N-Acetyl-alpha-D-galactosamine 1-phosphate <=> Diphosphate + UDP-N-acetyl-D-galactosamine (R10183, EC 2.7.7.83). Catalysed by UDP-N-acetylglucosamine/UDP-N-acetylgalactosamine diphosphorylase: uap1l1, 129855420, 129869607.
N-Acetyl-D-glucosamine => N-Acetyl-D-glucosamine 6-phosphate. ATP + N-Acetyl-D-glucosamine <=> ADP + N-Acetyl-D-glucosamine 6-phosphate (R01201, EC 2.7.1.59). Catalysed by N-acetylglucosamine kinase: nagk (129835575).
D-Fructose 6-phosphate <=> D-Mannose 6-phosphate. D-Mannose 6-phosphate <=> D-Fructose 6-phosphate (R00772, EC 5.3.1.8). Catalysed by mannose-6-phosphate isomerase: mpi (129862807).
alpha-D-Galactose 1-phosphate <=> UDP-alpha-D-galactose. UDP-glucose + alpha-D-Galactose 1-phosphate <=> D-Glucose 1-phosphate + UDP-alpha-D-galactose (R00955, EC 2.7.7.12). Catalysed by UDPglucose--hexose-1-phosphate uridylyltransferase: galt (129810648).
UDP-glucose <=> UDP-alpha-D-galactose (R00291, EC 5.1.3.2). Catalysed by UDP-glucose 4-epimerase: 129811549, 129812776.
D-Glucuronate => D-Glucuronate 1-phosphate. ATP + D-Glucuronate <=> ADP + D-Glucuronate 1-phosphate (R01476, EC 2.7.1.43). Catalysed by glucuronokinase: gkup (129832166).
D-Glucosamine 6-phosphate => D-Fructose 6-phosphate. D-Glucosamine 6-phosphate + H2O <=> D-Fructose 6-phosphate + Ammonia (R00765, EC 3.5.99.6). Catalysed by glucosamine-6-phosphate deaminase: 129811800, 129827412, 129858453.
UDP-N-acetyl-alpha-D-glucosamine => Chitin. UDP-N-acetyl-alpha-D-glucosamine + Chitin <=> UDP + Chitin (R02335, EC 2.4.1.16). Catalysed by chitin synthase: 129828685, 129860256.
Chitin => N-Acetyl-D-glucosamine. Chitin + H2O <=> N-Acetyl-D-glucosamine + Chitin (R01206, EC 3.2.1.14). Catalysed by chitinase: 129815972, chia.1 (129816013), 129830017, 129834508, 129834517, 129834528, 129835075, 129835274, 129843418, 129860688, 129860805.
N-Acetyl-D-glucosamine <=> N-Acetyl-D-mannosamine (R01207, EC 5.1.3.8). Catalysed by N-acylglucosamine 2-epimerase: renbp (129860473).
N-Acetyl-D-mannosamine => N-Acetyl-D-mannosamine 6-phosphate. ATP + N-Acetyl-D-mannosamine <=> ADP + N-Acetyl-D-mannosamine 6-phosphate (R02705, EC 2.7.1.60). Catalysed by bifunctional UDP-N-acetylglucosamine 2-epimerase / N-acetylmannosamine kinase: 129841013, gne (129841616).
N-Acetyl-D-glucosamine 6-phosphate => D-Glucosamine 6-phosphate. N-Acetyl-D-glucosamine 6-phosphate + H2O <=> D-Glucosamine 6-phosphate + Acetate (R02059, EC 3.5.1.25). Catalysed by N-acetylglucosamine-6-phosphate deacetylase: amdhd2 (129823031).
D-Glucosamine => D-Glucosamine 6-phosphate. ATP + D-Glucosamine <=> ADP + D-Glucosamine 6-phosphate (R01961, EC 2.7.1.1). Catalysed by hexokinase: 129818234, 129826536, 129828673, 129837207, 129839303, 129853478, hk1, hkdc1.
Chitin => Chitobiose. Chitin + H2O <=> Chitobiose + Chitin (R02334, EC 3.2.1.14). Catalysed by chitinase: 129815972, chia.1, 129830017, 129834508, 129834517, 129834528, 129835075, 129835274, 129843418, 129860688, 129860805.
Chitobiose => N-Acetyl-D-glucosamine. Chitobiose + H2O <=> 2 N-Acetyl-D-glucosamine (R00022, EC 3.2.1.52). Catalysed by hexosaminidase: 129818141, hexa (129861890), 129863712.
alpha-D-Glucose 6-phosphate <=> beta-D-Fructose 6-phosphate (R02740, EC 5.3.1.9). Catalysed by glucose-6-phosphate isomerase: 129834670, 129854452, gpia (129862118).
alpha-D-Glucose 6-phosphate <=> D-Fructose 6-phosphate (R13199, EC 5.3.1.9). Catalysed by glucose-6-phosphate isomerase: 129834670, 129854452, gpia.
D-Fructose => D-Fructose 6-phosphate. ATP + D-Fructose <=> ADP + D-Fructose 6-phosphate (R00760, EC 2.7.1.1). Catalysed by hexokinase: 129818234, 129826536, 129828673, 129837207, 129839303, 129853478, hk1, hkdc1.
N-Acetyl-D-galactosamine => N-Acetyl-alpha-D-galactosamine 1-phosphate. N-Acetyl-D-galactosamine + ATP <=> N-Acetyl-alpha-D-galactosamine 1-phosphate + ADP (R08967, EC 2.7.1.157). Catalysed by N-acetylgalactosamine kinase: galk2 (129861929).

Modules complete in this genome:
UDP-Glc biosynthesis, Glc => UDP-Glc (M00549)
UDP-Gal biosynthesis, Gal => UDP-Gal (M00554)
UDP-GlcNAc biosynthesis, eukaryotes, Fru-6P => UDP-GlcNAc (M00892)
UDP-GlcNAc biosynthesis, GlcNAc => UDP-GlcNAc (M01003)
GDP-Man biosynthesis, Man => GDP-Man (M01015)
GDP-L-Fuc biosynthesis, L-Fuc => GDP-L-Fuc (M01001)
GDP-Man biosynthesis, Fru-6P => GDP-Man (M01000)
